A KEGG organism pathway
Organism: Vigna unguiculata (cowpea) (Eukaryotes > Plants > Eudicots > Pea family)
Derived from the reference map by orthology, which does not show that the pathway is active here.

[Reaction sequence 1 (genes listed for only part of it)]
Step 1: 1-Phosphatidyl-D-myo-inositol => 1-Phosphatidyl-1D-myo-inositol 4-phosphate. ATP + 1-Phosphatidyl-D-myo-inositol <=> ADP + 1-Phosphatidyl-1D-myo-inositol 4-phosphate (R03361, EC 2.7.1.67). Catalysed by phosphatidylinositol 4-kinase A: 114164140; phosphatidylinositol 4-kinase B: 114164315, 114178681.
Step 2: 1-Phosphatidyl-1D-myo-inositol 4-phosphate => 1-Phosphatidyl-D-myo-inositol 4,5-bisphosphate. ATP + 1-Phosphatidyl-1D-myo-inositol 4-phosphate <=> ADP + 1-Phosphatidyl-D-myo-inositol 4,5-bisphosphate (R03469, EC 2.7.1.68). Catalysed by 1-phosphatidylinositol-4-phosphate 5-kinase: PIP5K2 (114163867), 114168882, 114177676, 114178038, 114181880, 114182081, 114183961, 114187976, PIP5K9 (114189564), 114190846, 114194336.
Step 3: 1-Phosphatidyl-D-myo-inositol 4,5-bisphosphate => D-myo-Inositol 1,4,5-trisphosphate. Reaction R03435. No gene is listed for this step.
Step 4: D-myo-Inositol 1,4,5-trisphosphate => 1D-myo-Inositol 1,3,4,5-tetrakisphosphate. Reaction R03433. No gene is listed for this step.

[Further reactions]
- 1-Phosphatidyl-D-myo-inositol => 1-Phosphatidyl-1D-myo-inositol 3-phosphate. ATP + 1-Phosphatidyl-D-myo-inositol <=> ADP + 1-Phosphatidyl-1D-myo-inositol 3-phosphate (R03362, EC 2.7.1.137). Catalysed by phosphatidylinositol 3-kinase: VPS34 (114173583).
- 1-Phosphatidyl-1D-myo-inositol 3,5-bisphosphate => 1-Phosphatidyl-1D-myo-inositol 5-phosphate. 1-Phosphatidyl-1D-myo-inositol 3,5-bisphosphate + H2O <=> 1-Phosphatidyl-1D-myo-inositol 5-phosphate + Orthophosphate (R10928, EC 3.1.3.95). Catalysed by myotubularin-related protein 1/2: 114190185.
- 1-Phosphatidyl-1D-myo-inositol 4-phosphate => 1-Phosphatidyl-D-myo-inositol. 1-Phosphatidyl-1D-myo-inositol 4-phosphate + H2O <=> 1-Phosphatidyl-D-myo-inositol + Orthophosphate (R11680, EC 3.1.3.-). Catalysed by phosphatidylinositol 4-phosphatase: ATSAC1B (114174014), 114177261, SAC8 (114183028).

[Other genes on the map]
- 114173765: phosphoinositide phospholipase

The pathway described above: Inositol phosphate metabolism - Vigna unguiculata (cowpea)
KEGG pathway vun00562
Class: Metabolism > Carbohydrate metabolism

[Modules complete in this genome]
- Inositol phosphate metabolism, Ins(1,3,4)P3 => phytate (M00132)
- UDP-GlcA biosynthesis, myo-inositol => GlcA => UDP-GlcA (M00994)
